# Non-homologous end-joining - Chitinophaga agri
KEGG pathway chih03450
Organism: Chitinophaga agri (Prokaryotes > Bacteria > Bacteroidota > Chitinophaga)
The steps and any description are KEGG's general ones. This genome's genes are matched to them by orthology.
Class: Genetic Information Processing > Replication and repair

Genes:
  GWR21_20545: Ku protein [K10979]
  ligD (GWR21_11570): DNA ligase [K01971; EC 6.5.1.1]
  ligD (GWR21_20550): DNA ligase [K01971; EC 6.5.1.1]
